Organism: Utricularia gibba
Source: MapMan bin assignment (PLAZA 5.0)

Genes assigned to this bin (2):
- unitig_899.g15019
- unitig_899.g15018

MapMan bin: Protein modification > lipidation > glycophosphatidylinositol (GPI) anchor addition > GPI transamidase complex > component PIG-T
Identifier: 18.3.4.2.3
Parent bin: Protein modification > lipidation > glycophosphatidylinositol (GPI) anchor addition > GPI transamidase complex
